A KEGG organism pathway
Organism: Burkholderia vietnamiensis G4 (Prokaryotes > Bacteria > Betaproteobacteria > Burkholderia)
Genes are placed on KEGG's reference pathway by orthology. The organism may not use every step.

## Reactions
- L-Glutamate => L-Glutamyl 5-phosphate. ATP + L-Glutamate <=> ADP + L-Glutamyl 5-phosphate (R00239, EC 2.7.2.11). Catalysed by glutamate 5-kinase: Bcep1808_0560.
- L-Glutamyl 5-phosphate => L-Glutamate 5-semialdehyde. L-Glutamate 5-semialdehyde + Orthophosphate + NADP+ <=> L-Glutamyl 5-phosphate + NADPH + H+ (R03313, EC 1.2.1.41). Catalysed by glutamate-5-semialdehyde dehydrogenase: Bcep1808_0625.

Name of this pathway: Carbapenem biosynthesis - Burkholderia vietnamiensis G4
KEGG pathway bvi00332
Class: Metabolism > Biosynthesis of other secondary metabolites
